# Purine metabolism - Microlunatus phosphovorus
KEGG pathway mph00230
Organism: Microlunatus phosphovorus (Prokaryotes > Bacteria > Actinomycetota > Microlunatus)
Genes are placed on KEGG's reference pathway by orthology. The organism may not use every step.
Class: Metabolism > Nucleotide metabolism

[De novo purine biosynthesis, PRPP + glutamine => IMP (module M00048, complete in this genome)]
(1) 5-Phospho-alpha-D-ribose 1-diphosphate + L-Glutamine => 5-Phosphoribosylamine. 5-Phosphoribosylamine + Diphosphate + L-Glutamate <=> L-Glutamine + 5-Phospho-alpha-D-ribose 1-diphosphate + H2O (R01072, EC 2.4.2.14). Catalysed by amidophosphoribosyltransferase: purF (MLP_06900).
(2) 5-Phosphoribosylamine => 5'-Phosphoribosylglycinamide. ATP + 5-Phosphoribosylamine + Glycine <=> ADP + Orthophosphate + 5'-Phosphoribosylglycinamide (R04144, EC 6.3.4.13). Catalysed by phosphoribosylamine---glycine ligase: purD (MLP_06690).
(3) 5'-Phosphoribosylglycinamide => 5'-Phosphoribosyl-N-formylglycinamide. 10-Formyltetrahydrofolate + 5'-Phosphoribosylglycinamide <=> Tetrahydrofolate + 5'-Phosphoribosyl-N-formylglycinamide (R04325, EC 2.1.2.2). Catalysed by phosphoribosylglycinamide formyltransferase 1: purN (MLP_12570).
(4) 5'-Phosphoribosyl-N-formylglycinamide => 2-(Formamido)-N1-(5'-phosphoribosyl)acetamidine. ATP + 5'-Phosphoribosyl-N-formylglycinamide + L-Glutamine + H2O <=> ADP + Orthophosphate + 2-(Formamido)-N1-(5'-phosphoribosyl)acetamidine + L-Glutamate (R04463, EC 6.3.5.3). Catalysed by phosphoribosylformylglycinamidine synthase subunit PurS: purS (MLP_06800); phosphoribosylformylglycinamidine synthase subunit PurQ / glutaminase: purQ (MLP_06810); phosphoribosylformylglycinamidine synthase subunit PurL: purL (MLP_06830).
(5) 2-(Formamido)-N1-(5'-phosphoribosyl)acetamidine => Aminoimidazole ribotide. ATP + 2-(Formamido)-N1-(5'-phosphoribosyl)acetamidine <=> ADP + Orthophosphate + Aminoimidazole ribotide (R04208, EC 6.3.3.1). Catalysed by phosphoribosylformylglycinamidine cyclo-ligase: purM (MLP_06910).
(6) Aminoimidazole ribotide => 5-Carboxyamino-1-(5-phospho-D-ribosyl)imidazole. ATP + Aminoimidazole ribotide + HCO3- <=> ADP + Orthophosphate + 5-Carboxyamino-1-(5-phospho-D-ribosyl)imidazole (R07404, EC 6.3.4.18). Catalysed by 5-(carboxyamino)imidazole ribonucleotide synthase: purK (MLP_13600).
(7) 5-Carboxyamino-1-(5-phospho-D-ribosyl)imidazole <=> 1-(5-Phospho-D-ribosyl)-5-amino-4-imidazolecarboxylate (R07405, EC 5.4.99.18). Catalysed by 5-(carboxyamino)imidazole ribonucleotide mutase: purE (MLP_13610).
(8) 1-(5-Phospho-D-ribosyl)-5-amino-4-imidazolecarboxylate <=> 1-(5'-Phosphoribosyl)-5-amino-4-(N-succinocarboxamide)-imidazole. ATP + 1-(5-Phospho-D-ribosyl)-5-amino-4-imidazolecarboxylate + L-Aspartate <=> ADP + Orthophosphate + 1-(5'-Phosphoribosyl)-5-amino-4-(N-succinocarboxamide)-imidazole (R04591, EC 6.3.2.6). Catalysed by phosphoribosylaminoimidazole-succinocarboxamide synthase: purC (MLP_03890), purC (MLP_06790).
(9) 1-(5'-Phosphoribosyl)-5-amino-4-(N-succinocarboxamide)-imidazole <=> 1-(5'-Phosphoribosyl)-5-amino-4-imidazolecarboxamide. 1-(5'-Phosphoribosyl)-5-amino-4-(N-succinocarboxamide)-imidazole <=> Fumarate + 1-(5'-Phosphoribosyl)-5-amino-4-imidazolecarboxamide (R04559, EC 4.3.2.2). Catalysed by adenylosuccinate lyase: purB (MLP_06700).
(10) 1-(5'-Phosphoribosyl)-5-amino-4-imidazolecarboxamide => 1-(5'-Phosphoribosyl)-5-formamido-4-imidazolecarboxamide. 10-Formyltetrahydrofolate + 1-(5'-Phosphoribosyl)-5-amino-4-imidazolecarboxamide <=> Tetrahydrofolate + 1-(5'-Phosphoribosyl)-5-formamido-4-imidazolecarboxamide (R04560, EC 2.1.2.3). Catalysed by phosphoribosylaminoimidazolecarboxamide formyltransferase / IMP cyclohydrolase: purH (MLP_12580), MLP_25560.
(11) 1-(5'-Phosphoribosyl)-5-formamido-4-imidazolecarboxamide <=> IMP. IMP + H2O <=> 1-(5'-Phosphoribosyl)-5-formamido-4-imidazolecarboxamide (R01127, EC 3.5.4.10). Catalysed by phosphoribosylaminoimidazolecarboxamide formyltransferase / IMP cyclohydrolase: purH, MLP_25560.

[Guanine ribonucleotide biosynthesis, IMP => GDP,GTP (module M00050, partly present)]
(1) IMP => Xanthosine 5'-phosphate. IMP + NAD+ + H2O <=> Xanthosine 5'-phosphate + NADH + H+ (R01130, EC 1.1.1.205). Catalysed by IMP dehydrogenase: guaB (MLP_12180), MLP_12190.
(2) Xanthosine 5'-phosphate => GMP. ATP + Xanthosine 5'-phosphate + Ammonia <=> AMP + Diphosphate + GMP (R01230, EC 6.3.5.2). Catalysed by GMP synthase (glutamine-hydrolysing): guaA (MLP_12300). Alternatively: ATP + Xanthosine 5'-phosphate + L-Glutamine + H2O <=> AMP + Diphosphate + GMP + L-Glutamate (R01231, EC 6.3.5.2). Catalysed by GMP synthase (glutamine-hydrolysing): guaA.
(3) GMP <=> GDP. ATP + GMP <=> ADP + GDP (R00332, EC 2.7.4.8). Catalysed by guanylate kinase: gmk (MLP_26340).
(4) GDP <=> GTP. Reaction R00330. No gene is listed for this step.

[Purine degradation, xanthine => urea (module M00546, partly present)]
(1) Xanthine => Urate. Reaction R02103 or R02107. No gene is listed for this step.
(2) Urate => 5-Hydroxyisourate. Urate + Oxygen + H2O <=> 5-Hydroxyisourate + Hydrogen peroxide (R02106, EC 1.7.3.3). Catalysed by urate oxidase: MLP_22140.
(3) 5-Hydroxyisourate => 5-Hydroxy-2-oxo-4-ureido-2,5-dihydro-1H-imidazole-5-carboxylate. 5-Hydroxyisourate + H2O <=> 5-Hydroxy-2-oxo-4-ureido-2,5-dihydro-1H-imidazole-5-carboxylate (R06601, EC 3.5.2.17). Catalysed by 5-hydroxyisourate hydrolase: MLP_22130.
(4) 5-Hydroxy-2-oxo-4-ureido-2,5-dihydro-1H-imidazole-5-carboxylate => (S)-Allantoin. 5-Hydroxy-2-oxo-4-ureido-2,5-dihydro-1H-imidazole-5-carboxylate <=> (S)-Allantoin + CO2 (R06604, EC 4.1.1.97). Catalysed by 2-oxo-4-hydroxy-4-carboxy-5-ureidoimidazoline decarboxylase: MLP_22120.
(5) (S)-Allantoin <=> Allantoate. (S)-Allantoin + H2O <=> Allantoate (R02425, EC 3.5.2.5). Catalysed by allantoinase: MLP_22100, allB (MLP_41030).
(6) Allantoate <=> Urea. Reaction R02422. No gene is listed for this step.

[Adenine ribonucleotide biosynthesis, IMP => ADP,ATP (module M00049, partly present)]
(1) IMP => N6-(1,2-Dicarboxyethyl)-AMP. GTP + IMP + L-Aspartate <=> GDP + Orthophosphate + N6-(1,2-Dicarboxyethyl)-AMP (R01135, EC 6.3.4.4). Catalysed by adenylosuccinate synthase: purA (MLP_06600).
(2) N6-(1,2-Dicarboxyethyl)-AMP => AMP. N6-(1,2-Dicarboxyethyl)-AMP <=> Fumarate + AMP (R01083, EC 4.3.2.2). Catalysed by adenylosuccinate lyase: purB.
(3) AMP <=> ADP. ATP + AMP <=> 2 ADP (R00127, EC 2.7.4.3). Catalysed by adenylate kinase: adk (MLP_11190).
(4) ADP <=> ATP. Reaction R00331. No gene is listed for this step.

[Guanine ribonucleotide degradation, GMP => Urate (module M00959, partly present)]
(1) GMP => Guanosine. GMP + H2O <=> Guanosine + Orthophosphate (R01227, EC 3.1.3.5). Catalysed by 5'-nucleotidase: MLP_46850; 5'/3'-nucleotidase: MLP_06990, MLP_24920.
(2) Guanosine <=> Guanine. Guanosine + Orthophosphate <=> Guanine + alpha-D-Ribose 1-phosphate (R02147, EC 2.4.2.1). Catalysed by purine/pyrimidine-nucleoside phosphorylase: MLP_39550.
(3) Guanine => Xanthine. Reaction R01676. No gene is listed for this step.
(4) Xanthine => Urate. Reaction R02103 or R02107. No gene is listed for this step.

[Further reactions]
  IMP => Inosine. IMP + H2O <=> Inosine + Orthophosphate (R01126, EC 3.1.3.5). Catalysed by 5'-nucleotidase: MLP_46850; 5'/3'-nucleotidase: MLP_06990, MLP_24920.
  AMP => Adenosine. AMP + H2O <=> Adenosine + Orthophosphate (R00183, EC 3.1.3.5). Catalysed by 5'-nucleotidase: MLP_46850; 5'/3'-nucleotidase: MLP_06990, MLP_24920.
  Inosine <=> Hypoxanthine. Inosine + Orthophosphate <=> Hypoxanthine + alpha-D-Ribose 1-phosphate (R01863, EC 2.4.2.1). Catalysed by purine/pyrimidine-nucleoside phosphorylase: MLP_39550.
  D-Ribose 5-phosphate => 5-Phospho-alpha-D-ribose 1-diphosphate. ATP + D-Ribose 5-phosphate <=> AMP + 5-Phospho-alpha-D-ribose 1-diphosphate (R01049, EC 2.7.6.1). Catalysed by ribose-phosphate pyrophosphokinase: prs (MLP_45000).
  1-(5'-Phosphoribosyl)-5-amino-4-imidazolecarboxamide <=> 5-Amino-4-imidazolecarboxyamide. 1-(5'-Phosphoribosyl)-5-amino-4-imidazolecarboxamide + Diphosphate <=> 5-Amino-4-imidazolecarboxyamide + 5-Phospho-alpha-D-ribose 1-diphosphate (R04378, EC 2.4.2.7). Catalysed by adenine phosphoribosyltransferase: apt (MLP_28350).
  Hypoxanthine => IMP. IMP + Diphosphate <=> Hypoxanthine + 5-Phospho-alpha-D-ribose 1-diphosphate (R01132, EC 2.4.2.8). Catalysed by hypoxanthine phosphoribosyltransferase: hpt (MLP_48480).
  dAMP <=> dADP. ATP + dAMP <=> ADP + dADP (R01547, EC 2.7.4.3). Catalysed by adenylate kinase: adk.
  dAMP <=> Deoxyadenosine. dAMP + H2O <=> Deoxyadenosine + Orthophosphate (R02088, EC 3.1.3.5). Catalysed by 5'-nucleotidase: MLP_46850; 5'/3'-nucleotidase: MLP_06990, MLP_24920.
  AMP <=> Adenine. AMP + Diphosphate <=> Adenine + 5-Phospho-alpha-D-ribose 1-diphosphate (R00190, EC 2.4.2.7). Catalysed by adenine phosphoribosyltransferase: apt.
  Adenosine <=> AMP. ATP + Adenosine <=> ADP + AMP (R00185, EC 2.7.1.20). Catalysed by adenosine kinase: adoK (MLP_41450).
  Adenosine <=> Adenine. Adenosine + Orthophosphate <=> Adenine + alpha-D-Ribose 1-phosphate (R01561, EC 2.4.2.1). Catalysed by purine/pyrimidine-nucleoside phosphorylase: MLP_39550.
  Xanthine => Xanthosine 5'-phosphate. Xanthosine 5'-phosphate + Diphosphate <=> Xanthine + 5-Phospho-alpha-D-ribose 1-diphosphate (R02142, EC 2.4.2.8). Catalysed by hypoxanthine phosphoribosyltransferase: hpt.
  Xanthosine 5'-phosphate => Xanthosine. Xanthosine 5'-phosphate + H2O <=> Xanthosine + Orthophosphate (R02719, EC 3.1.3.5). Catalysed by 5'-nucleotidase: MLP_46850; 5'/3'-nucleotidase: MLP_06990, MLP_24920.
  Xanthosine <=> Xanthine. Xanthosine + Orthophosphate <=> Xanthine + alpha-D-Ribose 1-phosphate (R02297, EC 2.4.2.1). Catalysed by purine/pyrimidine-nucleoside phosphorylase: MLP_39550.
  (S)-Allantoin <=> (R)(-)-Allantoin (R03925, EC 5.1.99.3). Catalysed by allantoin racemase: hyuE (MLP_41040).
  Allantoate => (S)-Ureidoglycine. Allantoate + H2O <=> (S)-Ureidoglycine + Ammonia + CO2 (R02423, EC 3.5.3.9). Catalysed by allantoate deiminase: MLP_22020.
  Urea => HCO3- + Ammonia. Urea + 2 H2O <=> HCO3- + 2 Ammonia (R13420, EC 3.5.1.5). Catalysed by urease subunit alpha: ureC (MLP_31190); urease subunit gamma/beta: ureAB (MLP_31200).
  (S)-Ureidoglycine => Glycine + Oxalureate. (S)-Ureidoglycine + Glyoxylate <=> Glycine + Oxalureate (R10908, EC 2.6.1.112). Catalysed by (S)-ureidoglycine---glyoxylate transaminase: MLP_22030.
  ADP => P1,P4-Bis(5'-adenosyl)tetraphosphate. ADP + ATP <=> Orthophosphate + P1,P4-Bis(5'-adenosyl)tetraphosphate (R00126, EC 2.7.7.53). Catalysed by ATP adenylyltransferase: MLP_23740.
  ADP => dADP. dADP + Thioredoxin disulfide + H2O <=> Thioredoxin + ADP (R02017, EC 1.17.4.1). Catalysed by ribonucleoside-diphosphate reductase alpha chain: nrdJ (MLP_21400), nrdA (MLP_33650); ribonucleoside-diphosphate reductase beta chain: nrdB (MLP_33640).
  ATP => 3',5'-Cyclic AMP. ATP <=> 3',5'-Cyclic AMP + Diphosphate (R00089, EC 4.6.1.1). Catalysed by adenylate cyclase: MLP_31310.
  GMP => IMP. IMP + Ammonia + NADP+ <=> GMP + NADPH + H+ (R01134, EC 1.7.1.7). Catalysed by GMP reductase: MLP_41910.
  Guanine => GMP. GMP + Diphosphate <=> Guanine + 5-Phospho-alpha-D-ribose 1-diphosphate (R01229, EC 2.4.2.8). Catalysed by hypoxanthine phosphoribosyltransferase: hpt.
  GDP => dGDP. dGDP + Thioredoxin disulfide + H2O <=> GDP + Thioredoxin (R02019, EC 1.17.4.1). Catalysed by ribonucleoside-diphosphate reductase alpha chain: nrdJ, nrdA; ribonucleoside-diphosphate reductase beta chain: nrdB.
  dGTP => dGMP. dGTP + H2O <=> dGMP + Diphosphate (R01855, EC 3.6.1.-). Catalysed by XTP/dITP diphosphohydrolase: MLP_38790.
  dGMP <=> Deoxyguanosine. dGMP + H2O <=> Deoxyguanosine + Orthophosphate (R01968, EC 3.1.3.5). Catalysed by 5'-nucleotidase: MLP_46850; 5'/3'-nucleotidase: MLP_06990, MLP_24920.
  dGMP <=> dGDP. ATP + dGMP <=> ADP + dGDP (R02090, EC 2.7.4.8). Catalysed by guanylate kinase: gmk.
  N6-Succino-2-amino-2'-deoxyadenylate => dZMP. N6-Succino-2-amino-2'-deoxyadenylate <=> dZMP + Fumarate (R12851, EC 4.3.2.2). Catalysed by adenylosuccinate lyase: purB.
  dZMP => dZDP. dZMP + ATP <=> dZDP + ADP (R12852, EC 2.7.4.8). Catalysed by guanylate kinase: gmk.
  dGTP => Deoxyguanosine. dGTP + H2O <=> Deoxyguanosine + Triphosphate (R01856, EC 3.1.5.1). Catalysed by dGTPase: MLP_05070, MLP_33700.
  GTP => Guanosine 3'-diphosphate 5'-triphosphate. ATP + GTP <=> AMP + Guanosine 3'-diphosphate 5'-triphosphate (R00429, EC 2.7.6.5). Catalysed by GTP diphosphokinase / guanosine-3',5'-bis(diphosphate) 3'-diphosphatase: relA (MLP_28330); GTP pyrophosphokinase: MLP_34340.
  Guanosine 3'-diphosphate 5'-triphosphate <=> Guanosine 3',5'-bis(diphosphate). Guanosine 3'-diphosphate 5'-triphosphate + H2O <=> Guanosine 3',5'-bis(diphosphate) + Orthophosphate (R03409, EC 3.6.1.11, 3.6.1.40). Catalysed by exopolyphosphatase / guanosine-5'-triphosphate,3'-diphosphate pyrophosphatase: ppx (MLP_44770).
  Guanosine 3',5'-bis(diphosphate) <=> GDP. Guanosine 3',5'-bis(diphosphate) + H2O <=> GDP + Diphosphate (R00336, EC 3.1.7.2). Catalysed by GTP diphosphokinase / guanosine-3',5'-bis(diphosphate) 3'-diphosphatase: relA.
  GTP => 3',5'-Cyclic GMP. GTP <=> 3',5'-Cyclic GMP + Diphosphate (R00434, EC 4.6.1.1). Catalysed by adenylate cyclase: MLP_31310.
  ITP => IMP. ITP + H2O <=> IMP + Diphosphate (R00720, EC 3.6.1.66). Catalysed by XTP/dITP diphosphohydrolase: MLP_38790.
  ADP-ribose => D-Ribose 5-phosphate. ADP-ribose + H2O <=> AMP + D-Ribose 5-phosphate (R01054, EC 3.6.1.13, 3.6.1.-). Catalysed by ADP-ribose diphosphatase: MLP_12530.
  alpha-D-Ribose 1-phosphate <=> D-Ribose 5-phosphate (R01057, EC 5.4.2.2). Catalysed by phosphoglucomutase: pgm (MLP_29820).
  XTP => Xanthosine 5'-phosphate. XTP + H2O <=> Xanthosine 5'-phosphate + Diphosphate (R02720, EC 3.6.1.66). Catalysed by XTP/dITP diphosphohydrolase: MLP_38790.
  dITP => 2'-Deoxyinosine 5'-phosphate. dITP + H2O <=> 2'-Deoxyinosine 5'-phosphate + Diphosphate (R03531, EC 3.6.1.66). Catalysed by XTP/dITP diphosphohydrolase: MLP_38790.
  3'-AMP => Adenosine. 3'-AMP + H2O <=> Adenosine + Orthophosphate (R01562, EC 3.1.3.6). Catalysed by 5'/3'-nucleotidase: MLP_06990, MLP_24920.
  Guanosine 3'-phosphate => Guanosine. Guanosine 3'-phosphate + H2O <=> Guanosine + Orthophosphate (R02148, EC 3.1.3.6). Catalysed by 5'/3'-nucleotidase: MLP_06990, MLP_24920.
  Sulfate => Adenylyl sulfate. ATP + Sulfate <=> Diphosphate + Adenylyl sulfate (R00529, EC 2.7.7.4). Catalysed by sulfate adenylyltransferase subunit 1: cysN (MLP_23340), cysN (MLP_49100); sulfate adenylyltransferase subunit 2: cysD (MLP_23350), cysD (MLP_49110).
  Adenylyl sulfate => 3'-Phosphoadenylyl sulfate. ATP + Adenylyl sulfate <=> ADP + 3'-Phosphoadenylyl sulfate (R00509, EC 2.7.1.25). Catalysed by adenylylsulfate kinase: cysC (MLP_23360).
  Adenylyl sulfate => P1,P4-Bis(5'-adenosyl)tetraphosphate. Adenylyl sulfate + ATP <=> Sulfate + P1,P4-Bis(5'-adenosyl)tetraphosphate (R01618, EC 2.7.7.53). Catalysed by ATP adenylyltransferase: MLP_23740.

[Modules complete in this genome]
  De novo purine biosynthesis, PRPP + glutamine => IMP (M00048)
  PRPP biosynthesis, ribose-5P => PRPP (M00005)
